Urea degradation in Cohaesibacter celericrescens

Class: Nitrogen metabolism. Proteins placed by automatic annotation (unreviewed entries).

Sub-pathway: CO(2) and NH(3) from urea (urease route)
Step 1 of 1: urease (EC 3.5.1.5). Genes: ureC (C0081_05000, A0A2N5XUL9), ureB (C0081_05005, A0A2N5XUT3), ureA (C0081_05010, A0A2N5XUW8)
  urea + 2 H2O + H(+) = hydrogencarbonate + 2 NH4(+) [RHEA:20557]
